Lipid metabolism > glycerolipid biosynthesis > phosphatidylcholine > aminoalcohol phosphotransferase
Asparagus officinalis, MapMan bin assignment (PLAZA 5.0)

Identifier: 5.2.5.4
Parent bin: Lipid metabolism > glycerolipid biosynthesis > phosphatidylcholine

Genes assigned to this bin (2):
- evm.TU.AsparagusV1_02.1929.V1.1
- evm.TU.AsparagusV1_04.2341.V1.1
